CTP biosynthesis via de novo pathway in Saprospira grandis str. Lewin

Class: Pyrimidine metabolism. Proteins placed by automatic annotation (unreviewed entries).

Sub-pathway: UDP from UMP (UMPK route)
Step 1 of 1: UMP kinase (EC 2.7.4.22). Genes: pyrH (SGRA_1595, H6L9W7)
  UMP + ATP = UDP + ADP [RHEA:24400]

Sub-pathway: CTP from UDP
Step 2 of 2: CTP synthase (glutamine hydrolyzing) (EC 6.3.4.2). Genes: pyrG (SGRA_0168, H6L537)
  UTP + L-glutamine + ATP + H2O = CTP + L-glutamate + ADP + phosphate + 2 H(+) [RHEA:26426]
  L-glutamine + H2O = L-glutamate + NH4(+) [RHEA:15889]
  UTP + NH4(+) + ATP = CTP + ADP + phosphate + 2 H(+) [RHEA:16597]
